Anaplerotic Reactions in Friedmanniella flava CGMCC 4 6856
Subsystem of EMBL GEMs Friedmanniella flava CGMCC 4 6856, a genome-scale metabolic model of Friedmanniella flava CGMCC 4 6856. It holds 4 reactions and 5 genes.
The model file names no subsystems; reactions are grouped by the subsystem or pathway that their identifiers have in BiGG, VMH, KEGG or MetaCyc, so a group may be only a fragment of its pathway.

1. Malate synthase (MALS), EC 2.3.3.9
   Acetyl-CoA + Glyoxylate + H2O → CoA + H+ + L-Malate  (cytosol)
   Genes: WP_091177530.1 or WP_091182766.1

2. Malic enzyme (NADP) (ME2), EC 1.1.1.40
   L-Malate + NADP+ → CO2 + NADPH + Pyruvate  (cytosol)
   Genes: WP_091181737.1

3. Inorganic diphosphatase (PPA), EC 3.6.1.1
   H2O + Diphosphate → H+ + 2 Phosphate  (cytosol)
   Genes: WP_091177237.1 or WP_091182878.1

4. Inorganic triphosphatase (PPA2), EC 3.6.1.25
   H2O + Inorganic triphosphate → H+ + Phosphate + Diphosphate  (cytosol)
   Genes: WP_091182878.1